Organism: Eggerthella lenta DSM 2243. Proteins placed by automatic annotation (unreviewed entries).

Sub-pathway: GMP from XMP (L-Gln route)
Step 1 of 1: GMP synthase (glutamine-hydrolyzing) (EC 6.3.5.2). Genes: guaA (Elen_0942, C8WP25)
  XMP + L-glutamine + ATP + H2O = GMP + L-glutamate + AMP + diphosphate + 2 H(+) [RHEA:11680]

Not placed at a step:
Other members. Genes: Elen_1531 (C8WHA8)

Pathway: GMP biosynthesis (purine metabolism) in Eggerthella lenta DSM 2243.
